MapMan bin: Cell wall organisation > cellulose > cellulose synthase complex (CSC) > CSC assembly
Species: Panicum hallii
Database: MapMan bin assignment (PLAZA 5.0)
Identifier: 21.1.1.2
Parent bin: Cell wall organisation > cellulose > cellulose synthase complex (CSC)
Child terms with annotated genes: Cell wall organisation > cellulose > cellulose synthase complex (CSC) > CSC assembly > regulatory protein (STELLO) (2)

Cell wall organisation > cellulose > cellulose synthase complex (CSC) > CSC assembly > regulatory protein (STELLO) (2):
Pahal.2G472100 Pahal.3G294400
